Protoporphyrin-IX biosynthesis in Sphingobacterium zhuxiongii

Class: Porphyrin-containing compound metabolism. Proteins placed by automatic annotation (unreviewed entries).

Sub-pathway: 5-aminolevulinate from L-glutamyl-tRNA(Glu)
Step 1 of 2: glutamyl-tRNA reductase (EC 1.2.1.70). Genes: hemA (GFH32_02775, A0A5Q0Q760)
  (S)-4-amino-5-oxopentanoate + tRNA(Glu) + NADP(+) = L-glutamyl-tRNA(Glu) + NADPH + H(+) [RHEA:12344]
Step 2 of 2: glutamate-1-semialdehyde 2,1-aminomutase (EC 5.4.3.8). Genes: hemL (GFH32_15520, A0A5Q0QIA5)
  (S)-4-amino-5-oxopentanoate = 5-aminolevulinate [RHEA:14265]

Sub-pathway: coproporphyrinogen-III from 5-aminolevulinate
Step 1 of 4: porphobilinogen synthase (EC 4.2.1.24). Genes: hemB (GFH32_02765, A0A5Q0Q8X0)
  2 5-aminolevulinate = porphobilinogen + 2 H2O + H(+) [RHEA:24064]
Step 4 of 4: uroporphyrinogen decarboxylase (EC 4.1.1.37). Genes: hemE (GFH32_14195, A0A5Q0QGQ0)
  uroporphyrinogen III + 4 H(+) = coproporphyrinogen III + 4 CO2 [RHEA:19865]

Sub-pathway: protoporphyrinogen-IX from coproporphyrinogen-III (AdoMet route)
Step 1 of 1: coproporphyrinogen dehydrogenase (EC 1.3.98.3). Genes: hemN (GFH32_13155, A0A5Q0QGV0)
  coproporphyrinogen III + 2 S-adenosyl-L-methionine = protoporphyrinogen IX + 2 5'-deoxyadenosine + 2 L-methionine + 2 CO2 [RHEA:15425]

Sub-pathway: protoporphyrin-IX from protoporphyrinogen-IX
Step 1 of 1. Genes: GFH32_14190 (A0A5Q0QCW3)
  protoporphyrinogen IX + 3 A = protoporphyrin IX + 3 AH2 [RHEA:62000]
